Alanine, aspartate and glutamate metabolism in Saccharibacillus brassicae
Subsystem of 2583377.4 (emmamglass/ProbioticsAndWomensHealth), a genome-scale metabolic model of Saccharibacillus brassicae. It holds 19 reactions and 31 genes.
The model file names no subsystems; reactions are grouped by the subsystem or pathway that their identifiers have in BiGG, VMH, KEGG or MetaCyc, so a group may be only a fragment of its pathway.
Identifiers like tfr:BR63_07000 are KEGG genes, often of other species, which seem to stand in for this genome's matching genes.

- L-Alanine + Glyoxalate <-> Pyruvate + Glycine in the cytosol. Alanine--Glyoxylate Aminotransferase (EC 2.6.1.44), encoded by tfr:BR63_07000.
- H2O + NAD + L-Alanine <-> NADH + NH3 + Pyruvate + H+ in the cytosol. L-Alanine:NAD+ oxidoreductase (deaminating) (EC 1.4.1.1), encoded by saca:FFV09_01455 or ccro:CMC5_013280.
- 2-Oxosuccinamate + H2O <-> NH3 + Oxaloacetate in the cytosol. 2-Oxosuccinamate amidohydrolase (EC 3.5.1.-, 3.5.1.3), encoded by saca:FFV09_15525 or meg:DKB62_03995.
- 2-Oxoglutarate + L-Aspartate <-> L-Glutamate + Oxaloacetate in the cytosol. 2-oxoglutarate-glutamate aminotransferase (EC 2.6.1.1), encoded by tphg:FUT81_09625.
- NADP + 2 L-Glutamate <-> NADPH + 2-Oxoglutarate + L-Glutamine + H+ in the cytosol. GOGAT (EC 1.4.1.13), encoded by saca:FFV09_22555 or saca:FFV09_16615.
- H2O + NADP + L-Glutamate <-> NH3 + NADPH + 2-Oxoglutarate + H+ in the cytosol. Glutamate Dehydrogenase 2 (EC 1.4.1.3, 1.4.1.4), encoded by saca:FFV09_22555 or saca:FFV09_04325 or pcay:FRD00_11115 or saca:FFV09_16615 or dpr:Despr_2778.
- 2-Oxoglutaramate + H2O <-> NH3 + 2-Oxoglutarate in the cytosol. 2-Oxoglutaramate amidohydrolase (EC 3.5.1.-, 3.5.1.111, 3.5.1.3), encoded by saca:FFV09_15525 or meg:DKB62_03995.
- H2O + NAD + L-Glutamate <-> NADH + NH3 + 2-Oxoglutarate + H+ in the cytosol. L-Glutamate:NAD+ oxidoreductase (deaminating) (EC 1.4.1.2, 1.4.1.3, 1.4.1.4), encoded by pcay:FRD00_11115.
- D-fructose-6-phosphate + L-Glutamine <-> D-Glucosamine phosphate + L-Glutamate in the cytosol. Glucosamine--Fructose-6-Phosphate Aminotransferase (Isomerizing) (EC 2.6.1.16), encoded by saca:FFV09_07390 or red:roselon_00100.
- ATP + NH3 + L-Glutamate -> ADP + Phosphate + L-Glutamine + H+ in the cytosol. Glutamate-Ammonia Ligase (EC 6.3.1.2), encoded by saca:FFV09_17785 or saca:FFV09_23145.
- H2O + L-Glutamine -> NH3 + L-Glutamate in the cytosol. GLUN (EC 3.5.1.2, 3.5.1.38, 6.3.5.4), encoded by mpl:Mpal_0836 or pdi:BDI_0580 or saca:FFV09_20035 or saca:FFV09_19000 or haxi:HAALTHF_04080n or saca:FFV09_02685 or saca:FFV09_02690 or hht:F506_08165.
- H2O + ATP + L-Aspartate + L-Glutamine -> PPi + AMP + L-Glutamate + 2 H+ + L-Asparagine in the cytosol. Asparagine Synthase (Glutamine-Hydrolysing) (EC 6.3.5.4), no gene assigned.
- L-Asparagine + H2O -> NH3 + L-Aspartate in the cytosol. ASNN (EC 3.5.1.1, 3.5.1.38), encoded by lec:LGMK_02530 or syx:SynWH7803_1425 or saca:FFV09_04155 or hht:F506_08165.
- ATP + L-Aspartate + Citrulline -> PPi + AMP + 2 H+ + L-Argininosuccinate in the cytosol. ARGSS (EC 6.3.4.5), encoded by saca:FFV09_08190.
- L-Argininosuccinate <-> Fumarate + L-Arginine in the cytosol. 2-(Nomega-L-arginino)succinate arginine-lyase (fumarate-forming) (EC 4.3.2.1), encoded by saca:FFV09_08185.
- L-Aspartate <-> NH3 + Fumarate in the cytosol. L-Aspartate ammonia-lyase (EC 3.5.1.38, 4.3.1.1), encoded by saca:FFV09_01445.
- H2O + O2 + L-Aspartate -> NH3 + H2O2 + Oxaloacetate in the cytosol. L-ASPARTATE-OXIDASE-RXN (EC 1.4.3.16, 1.4.3.2), encoded by saca:FFV09_13055.
- 4-Oxobutanoate + H2O + NADP <-> NADPH + Succinate + 2 H+ in the cytosol. Succinate-Semialdehyde Dehydrogenase (Nad(P)+) (EC 1.2.1.16, 1.2.1.79), encoded by saca:FFV09_23545.
- H2O + NAD + 4-Oxobutanoate <-> NADH + Succinate + 2 H+ in the cytosol. Succinate-semialdehyde dehydrogenase (EC 1.2.1.16, 1.2.1.24), encoded by saca:FFV09_23545.